Xanthomonas citri pv. citri UI7
===============================

Carbohydrate-active enzymes of this genome, by CAZy family (locus or protein name [GenBank protein]).
Taxonomy ID: 611301
Lineage: cellular organisms; Bacteria; Pseudomonadati; Pseudomonadota; Gammaproteobacteria; Lysobacterales; Lysobacteraceae; Xanthomonas; Xanthomonas citri group; Xanthomonas citri
Glycoside Hydrolases (GH) in 38 proteins; GlycosylTransferases (GT) in 5 proteins; Carbohydrate Esterases (CE) in 4 proteins; Carbohydrate-Binding Modules (CBM) in 4 proteins

GH1
  J159_03895 [AJY83838.1]
GH2
  J159_03236 [AJY83184.1]
  J159_01448 [AJY81431.1]
  J159_00826 (fragment) [AJY80832.1]
  J159_04380 [AJY84313.1]
  J159_03471 [AJY83416.1]
GH10
  J159_04379 [AJY84312.1]
  J159_04384 [AJY84317.1]
  J159_04382 (fragment) [AJY84315.1]
GH16
  J159_01423 [AJY81406.1]
GH24
  J159_01191 [AJY81186.1]
GH28
  J159_02534 [AJY82493.1]
  J159_00779 [AJY80785.1]
GH29
  J159_03233 [AJY83181.1]
GH29+CBMnc+CBMnc
  J159_01446 [AJY81429.1]
GH30
  J159_01309 [AJY81295.1]
GH31
  J159_01916 [AJY81892.1]
GH33
  J159_03249 [AJY83197.1]
GH35
  J159_03245 [AJY83193.1]
  J159_03239 [AJY83187.1]
GH39
  J159_04183 [AJY84116.1]
GH43
  J159_04388 [AJY84321.1]
GH43+CBM91
  J159_04362 [AJY84295.1]
  J159_01414 [AJY81397.1]
  J159_00280 [AJY80289.1]
GH51
  J159_01424 [AJY81407.1]
GH53
  J159_01449 [AJY81432.1]
  J159_00694 [AJY80700.1]
GH95
  J159_01917 [AJY81893.1]
GH113
  J159_03681 [AJY83624.1]
GH115
  J159_04326 [AJY84259.1]
GH144
  J159_02472 [AJY82432.1]
GH146
  J159_02695 [AJY82651.1]
GH158
  J159_00914 [AJY80918.1]
GH186
  J159_04414 [AJY84347.1]
GHnc
  J159_01262 [AJY81249.1]
  J159_00781 [AJY80787.1]
GT4
  J159_03755 [AJY83698.1]
GT119
  J159_00900 [AJY80904.1]
  J159_00778 [AJY80784.1]
GT121
  J159_03947 [AJY83889.1]
  J159_03626 [AJY83569.1]
CE4+GH153
  J159_01956 [AJY81930.1]
CE12
  J159_00285 [AJY80294.1]
CE20
  J159_01914 [AJY81890.1]
  J159_04360 [AJY84293.1]